A KEGG organism pathway
Organism: Apium graveolens (celery) (Eukaryotes > Plants > Eudicots > Parsley family)
Projected from a reference pathway through KEGG orthologs, so not all of it need apply to this organism.
Only part of this genome's gene assignments is listed here.

Genes:
- 141686645: guanine nucleotide-binding protein subunit beta-1 [K04536]
- 141712467: heptahelical transmembrane protein 2 [K07297]
- 141661540: solute carrier family 40 (iron-regulated transporter), member 1 [K14685]

The pathway described above: Hormone signaling - Apium graveolens (celery)
KEGG pathway agrv04081
Class: Environmental Information Processing > Signaling molecules and interaction
